KBase model GCF_000317795.1: Transport
Organism: Caldisphaera lagunensis DSM 15908
39 reactions and 20 genes.
The model file names no subsystems; reactions are grouped by the subsystem or pathway that their identifiers have in BiGG, VMH, KEGG or MetaCyc, so a group may be only a fragment of its pathway.

1. Lead (Pb+2) ABC transporter (rxn10344_c0)
   H2O [cytosol] + ATP [cytosol] + Pb [cytosol] => ADP [cytosol] + Phosphate [cytosol] + H+ [cytosol] + Pb [extracellular space]
   Genes: CALAG_RS04360

2. oligopeptide-transporting ATPase (rxn05542_c0), EC 3.6.3.23, 3.A.1.5.-
   H2O [cytosol] + ATP [cytosol] + L-alanylglycine [extracellular space] => ADP [cytosol] + Phosphate [cytosol] + H+ [cytosol] + L-alanylglycine [cytosol]
   Genes: CALAG_RS01675 or CALAG_RS01685 or (CALAG_RS01695 and CALAG_RS03970 and CALAG_RS04020 and CALAG_RS00980 and CALAG_RS03050 and CALAG_RS04685 and CALAG_RS03955 and CALAG_RS00665 and CALAG_RS02975 and CALAG_RS03025)

3. Dipeptide transport via ABC system (ala-thr) (rxn05545_c0), EC 3.A.1.5.-
   H2O [cytosol] + ATP [cytosol] + ala-L-Thr-L [extracellular space] => ADP [cytosol] + Phosphate [cytosol] + H+ [cytosol] + ala-L-Thr-L [cytosol]
   Genes: CALAG_RS01675 or CALAG_RS01685 or (CALAG_RS01695 and CALAG_RS04020 and CALAG_RS03970 and CALAG_RS00980 and CALAG_RS03050 and CALAG_RS04685 and CALAG_RS00665 and CALAG_RS03955 and CALAG_RS02975 and CALAG_RS03025)

4. Dipeptide transport via ABC system (ala-glu) (rxn05541_c0), EC 3.A.1.5.-
   H2O [cytosol] + ATP [cytosol] + ala-L-glu-L [extracellular space] => ADP [cytosol] + Phosphate [cytosol] + H+ [cytosol] + ala-L-glu-L [cytosol]
   Genes: CALAG_RS01675 or CALAG_RS01685 or (CALAG_RS01695 and CALAG_RS03970 and CALAG_RS04020 and CALAG_RS00980 and CALAG_RS03050 and CALAG_RS04685 and CALAG_RS03955 and CALAG_RS00665 and CALAG_RS02975 and CALAG_RS03025)

5. oligopeptide-transporting ATPase (rxn05539_c0), EC 3.6.3.23, 3.A.1.5.-
   H2O [cytosol] + ATP [cytosol] + Cys-Gly [extracellular space] => ADP [cytosol] + Phosphate [cytosol] + H+ [cytosol] + Cys-Gly [cytosol]
   Genes: CALAG_RS01675 or CALAG_RS01685 or (CALAG_RS01695 and CALAG_RS03970 and CALAG_RS04020 and CALAG_RS00980 and CALAG_RS03050 and CALAG_RS04685 and CALAG_RS03955 and CALAG_RS00665 and CALAG_RS02975 and CALAG_RS03025)

6. oligopeptide-transporting ATPase (rxn05535_c0), EC 3.6.3.23, 3.A.1.5.-
   H2O [cytosol] + ATP [cytosol] + Gly-Met [extracellular space] => ADP [cytosol] + Phosphate [cytosol] + H+ [cytosol] + Gly-Met [cytosol]
   Genes: CALAG_RS01675 or CALAG_RS01685 or (CALAG_RS01695 and CALAG_RS03970 and CALAG_RS04020 and CALAG_RS00980 and CALAG_RS03050 and CALAG_RS04685 and CALAG_RS03955 and CALAG_RS00665 and CALAG_RS02975 and CALAG_RS03025)

7. cytochrome oxidase bo3 (ubiquinol-8: 2.5 protons) (rxn10113_c0)
   0.5 O2 [cytosol] + 2.5 H+ [cytosol] + Ubiquinol-8 [cytosol] => H2O [cytosol] + 2.5 H+ [extracellular space] + Ubiquinone-8 [cytosol]
   Genes: CALAG_RS04770 or (CALAG_RS06600 and CALAG_RS06595)

8. oligopeptide-transporting ATPase (rxn05533_c0), EC 3.6.3.23, 3.A.1.5.-
   H2O [cytosol] + ATP [cytosol] + ala-L-asp-L [extracellular space] => ADP [cytosol] + Phosphate [cytosol] + H+ [cytosol] + ala-L-asp-L [cytosol]
   Genes: CALAG_RS01675 or CALAG_RS01685 or (CALAG_RS01695 and CALAG_RS03970 and CALAG_RS04020 and CALAG_RS00980 and CALAG_RS03050 and CALAG_RS04685 and CALAG_RS03955 and CALAG_RS00665 and CALAG_RS02975 and CALAG_RS03025)

9. Gly-Phe ABC transporters (rxn12850_c0), EC 3.A.1.5.-
   H2O [cytosol] + ATP [cytosol] + Gly-Phe [extracellular space] => ADP [cytosol] + Phosphate [cytosol] + H+ [cytosol] + Gly-Phe [cytosol]
   Genes: CALAG_RS01675 or CALAG_RS01685 or (CALAG_RS01695 and CALAG_RS03970 and CALAG_RS04020 and CALAG_RS00980 and CALAG_RS03050 and CALAG_RS04685 and CALAG_RS03955 and CALAG_RS00665 and CALAG_RS02975 and CALAG_RS03025)

10. Gly-Cys ABC transporters (rxn12848_c0), EC 3.A.1.5.-
   H2O [cytosol] + ATP [cytosol] + Gly-Cys [extracellular space] => ADP [cytosol] + Phosphate [cytosol] + H+ [cytosol] + Gly-Cys [cytosol]
   Genes: CALAG_RS01675 or CALAG_RS01685 or (CALAG_RS01695 and CALAG_RS04020 and CALAG_RS03970 and CALAG_RS00980 and CALAG_RS03050 and CALAG_RS04685 and CALAG_RS03955 and CALAG_RS00665 and CALAG_RS02975 and CALAG_RS03025)

11. oligopeptide-transporting ATPase (rxn05547_c0), EC 3.6.3.23, 3.A.1.5.-
   H2O [cytosol] + ATP [cytosol] + Gly-Gln [extracellular space] => ADP [cytosol] + Phosphate [cytosol] + H+ [cytosol] + Gly-Gln [cytosol]
   Genes: CALAG_RS01675 or CALAG_RS01685 or (CALAG_RS01695 and CALAG_RS04020 and CALAG_RS03970 and CALAG_RS00980 and CALAG_RS03050 and CALAG_RS04685 and CALAG_RS03955 and CALAG_RS00665 and CALAG_RS02975 and CALAG_RS03025)

12. allantoin transport in via proton symport (rxn05682_c0)
   H+ [extracellular space] + Allantoin [extracellular space] <=> H+ [cytosol] + Allantoin [cytosol]
   Genes: CALAG_RS04050

13. ATP phosphohydrolase (vitamin B12-importing) (rxn05515_c0), EC 3.6.3.33
   H2O [cytosol] + ATP [cytosol] + Vitamin B12r [extracellular space] => ADP [cytosol] + Phosphate [cytosol] + H+ [cytosol] + Vitamin B12r [cytosol]
   Genes: CALAG_RS04970

14. cytosine transport in via proton symport (rxn05527_c0)
   H+ [extracellular space] + Cytosine [extracellular space] <=> H+ [cytosol] + Cytosine [cytosol]
   Genes: CALAG_RS04050

15. Mg2+-importing ATPase (rxn10571_c0), EC 3.6.3.2, 7.2.2.m
   H2O [cytosol] + ATP [cytosol] + Mg [extracellular space] => ADP [cytosol] + Phosphate [cytosol] + H+ [cytosol] + Mg [cytosol]

16. Thiamine transporter (rxn09657_c0)
   H+ [extracellular space] + Thiamin [extracellular space] <=> H+ [cytosol] + Thiamin [cytosol]
   Genes: CALAG_RS04050

17. Arsenate transporter (rxn05506_c0)
   Arsenate [cytosol] => Arsenate [extracellular space]
   Genes: CALAG_RS01860

18. Gly-Try ABC transporters (rxn12851_c0), EC 3.A.1.5.-
   H2O [cytosol] + ATP [cytosol] + Gly-Tyr [extracellular space] => ADP [cytosol] + Phosphate [cytosol] + H+ [cytosol] + Gly-Tyr [cytosol]
   Genes: CALAG_RS01675 or CALAG_RS01685 or (CALAG_RS01695 and CALAG_RS03970 and CALAG_RS04020 and CALAG_RS00980 and CALAG_RS03050 and CALAG_RS04685 and CALAG_RS03955 and CALAG_RS00665 and CALAG_RS02975 and CALAG_RS03025)

19. chlorideion transport out via diffusion (rxn10473_c0)
   Cl- [cytosol] <=> Cl- [extracellular space]
   Genes: CALAG_RS01325

20. oligopeptide-transporting ATPase (rxn05544_c0), EC 3.6.3.23, 3.A.1.5.-
   H2O [cytosol] + ATP [cytosol] + Ala-Leu [extracellular space] => ADP [cytosol] + Phosphate [cytosol] + H+ [cytosol] + Ala-Leu [cytosol]
   Genes: CALAG_RS01675 or CALAG_RS01685 or (CALAG_RS01695 and CALAG_RS03970 and CALAG_RS04020 and CALAG_RS00980 and CALAG_RS03050 and CALAG_RS04685 and CALAG_RS03955 and CALAG_RS00665 and CALAG_RS02975 and CALAG_RS03025)

21. oligopeptide-transporting ATPase (rxn05537_c0), EC 3.6.3.23
   H2O [cytosol] + ATP [cytosol] + gly-asp-L [extracellular space] => ADP [cytosol] + Phosphate [cytosol] + H+ [cytosol] + gly-asp-L [cytosol]
   Genes: CALAG_RS01675 or CALAG_RS01685 or (CALAG_RS01695 and CALAG_RS04020 and CALAG_RS03970 and CALAG_RS00980 and CALAG_RS03050 and CALAG_RS04685 and CALAG_RS03955 and CALAG_RS00665 and CALAG_RS02975 and CALAG_RS03025)

22. Dipeptide transport via ABC system (gly-pro-L) (rxn05538_c0), EC 3.A.1.5.-
   H2O [cytosol] + ATP [cytosol] + gly-pro-L [extracellular space] => ADP [cytosol] + Phosphate [cytosol] + H+ [cytosol] + gly-pro-L [cytosol]
   Genes: CALAG_RS01675 or CALAG_RS01685 or (CALAG_RS01695 and CALAG_RS03970 and CALAG_RS04020 and CALAG_RS00980 and CALAG_RS03050 and CALAG_RS04685 and CALAG_RS03955 and CALAG_RS00665 and CALAG_RS02975 and CALAG_RS03025)

23. Gly-Leu ABC transporters (rxn12849_c0), EC 3.A.1.5.-
   H2O [cytosol] + ATP [cytosol] + Gly-Leu [extracellular space] => ADP [cytosol] + Phosphate [cytosol] + H+ [cytosol] + Gly-Leu [cytosol]
   Genes: CALAG_RS01675 or CALAG_RS01685 or (CALAG_RS01695 and CALAG_RS04020 and CALAG_RS03970 and CALAG_RS00980 and CALAG_RS03050 and CALAG_RS04685 and CALAG_RS00665 and CALAG_RS03955 and CALAG_RS02975 and CALAG_RS03025)

24. O2 transport via diffusion (rxn05468_c0)
   O2 [extracellular space] <=> O2 [cytosol]

25. Vitamin ABC transport (rxn05187_c0)
   H2O [cytosol] + ATP [cytosol] + Vitamin B12 [extracellular space] => ADP [cytosol] + Phosphate [cytosol] + H+ [cytosol] + Vitamin B12 [cytosol]
   Genes: CALAG_RS04970

26. Dipeptide transport via ABC system (gly-glu) (rxn05534_c0)
   H2O [cytosol] + ATP [cytosol] + gly-glu-L [extracellular space] => ADP [cytosol] + Phosphate [cytosol] + H+ [cytosol] + gly-glu-L [cytosol]
   Genes: CALAG_RS01675 or CALAG_RS01685 or (CALAG_RS01695 and CALAG_RS04020 and CALAG_RS03970 and CALAG_RS00980 and CALAG_RS03050 and CALAG_RS04685 and CALAG_RS00665 and CALAG_RS03955 and CALAG_RS02975 and CALAG_RS03025)

27. oligopeptide-transporting ATPase (rxn05540_c0), EC 3.6.3.23, 3.A.1.5.-
   H2O [cytosol] + ATP [cytosol] + Ala-Gln [extracellular space] => ADP [cytosol] + Phosphate [cytosol] + H+ [cytosol] + Ala-Gln [cytosol]
   Genes: CALAG_RS01675 or CALAG_RS01685 or (CALAG_RS01695 and CALAG_RS03970 and CALAG_RS04020 and CALAG_RS00980 and CALAG_RS03050 and CALAG_RS04685 and CALAG_RS03955 and CALAG_RS00665 and CALAG_RS02975 and CALAG_RS03025)

28. Uracil permease (rxn05197_c0), EC 2.A.40.-.-
   H+ [extracellular space] + Uracil [extracellular space] <=> H+ [cytosol] + Uracil [cytosol]
   Genes: CALAG_RS04050

29. Dipeptide transport via ABC system (met-ala) (rxn05536_c0), EC 3.A.1.5.-
   H2O [cytosol] + ATP [cytosol] + met-L-ala-L [extracellular space] => ADP [cytosol] + Phosphate [cytosol] + H+ [cytosol] + met-L-ala-L [cytosol]
   Genes: CALAG_RS01675 or CALAG_RS01685 or (CALAG_RS01695 and CALAG_RS03970 and CALAG_RS04020 and CALAG_RS00980 and CALAG_RS03050 and CALAG_RS04685 and CALAG_RS03955 and CALAG_RS00665 and CALAG_RS02975 and CALAG_RS03025)

30. Dipeptide transport via ABC system (gly-asn) (rxn05546_c0), EC 3.A.1.5.-
   H2O [cytosol] + ATP [cytosol] + gly-asn-L [extracellular space] => ADP [cytosol] + Phosphate [cytosol] + H+ [cytosol] + gly-asn-L [cytosol]
   Genes: CALAG_RS01675 or CALAG_RS01685 or (CALAG_RS01695 and CALAG_RS03970 and CALAG_RS04020 and CALAG_RS00980 and CALAG_RS03050 and CALAG_RS04685 and CALAG_RS03955 and CALAG_RS00665 and CALAG_RS02975 and CALAG_RS03025)

31. oligopeptide-transporting ATPase (rxn05543_c0), EC 3.6.3.23, 3.A.1.5.-
   H2O [cytosol] + ATP [cytosol] + Ala-His [extracellular space] => ADP [cytosol] + Phosphate [cytosol] + H+ [cytosol] + Ala-His [cytosol]
   Genes: CALAG_RS01675 or CALAG_RS01685 or (CALAG_RS01695 and CALAG_RS03970 and CALAG_RS04020 and CALAG_RS00980 and CALAG_RS03050 and CALAG_RS04685 and CALAG_RS03955 and CALAG_RS00665 and CALAG_RS02975 and CALAG_RS03025)

32. CO2 transporter via diffusion (rxn05467_c0)
   CO2 [extracellular space] <=> CO2 [cytosol]

33. Nitrogen exchange, diffusion (rxn10577_c0)
   N2 [cytosol] => N2 [extracellular space]

34. MAN6P transport in/out via proton symport (rxn05676_c0)
   H+ [extracellular space] + D-mannose-6-phosphate [extracellular space] => H+ [cytosol] + D-mannose-6-phosphate [cytosol]

35. sulfate transport in via proton symport (rxn05651_c0), EC 2.A.53.-.-
   Sulfate [extracellular space] + H+ [extracellular space] => Sulfate [cytosol] + H+ [cytosol]

36. cobalt transport in/out via permease (no H+) (rxn10474_c0)
   Co2+ [extracellular space] => Co2+ [cytosol]

37. Ammonia transport via diffusion (rxn05466_c0)
   NH3 [extracellular space] => NH3 [cytosol]

38. Copper transport via ABC system (rxn10481_c0)
   H2O [cytosol] + ATP [cytosol] + Cu2+ [extracellular space] => ADP [cytosol] + Phosphate [cytosol] + Cu2+ [cytosol] + H+ [cytosol]
   Genes: CALAG_RS04360

39. Copper-transporting ATPase (rxn05528_c0), EC 3.6.3.-, 3.6.3.4, 3.A.3.-.-
   H2O [cytosol] + ATP [cytosol] + Cu2+ [cytosol] => ADP [cytosol] + Phosphate [cytosol] + Cu2+ [extracellular space] + H+ [cytosol]
   Genes: CALAG_RS04360

Genes: CALAG_RS04360, CALAG_RS01675, CALAG_RS01685, CALAG_RS01695, CALAG_RS03970, CALAG_RS04020, CALAG_RS00980, CALAG_RS03050, CALAG_RS04685, CALAG_RS03955, CALAG_RS00665, CALAG_RS02975, CALAG_RS03025, CALAG_RS04770, CALAG_RS06600, CALAG_RS06595, CALAG_RS04050, CALAG_RS04970, CALAG_RS01860, CALAG_RS01325